Glyoxylate cycle in Aquipseudomonas campi

Class: Carbohydrate metabolism. Proteins placed by automatic annotation (unreviewed entries).

Sub-pathway: (S)-malate from isocitrate
Step 2 of 2: malate synthase (EC 2.3.3.9). Genes: glcB (HNE05_16065, A0A6M8FBT2)
  glyoxylate + acetyl-CoA + H2O = (S)-malate + CoA + H(+) [RHEA:18181]
